Organism: Salmonella bongori serovar 66:z41:- str. SA19983605. Proteins placed by automatic annotation (unreviewed entries).

Sub-pathway: formate from pyruvate
Step 1 of 1: formate C-acetyltransferase (EC 2.3.1.54). Genes: pflB (LFZ56_02880, A0A248K4S8), pflB (LFZ56_13970, A0A248KB21)
  formate + acetyl-CoA = pyruvate + CoA [RHEA:11844]

Pathway: pyruvate fermentation (fermentation) in Salmonella bongori serovar 66:z41:- str. SA19983605.
